7,8-dihydroneopterin triphosphate biosynthesis in Campylobacter ureolyticus ACS-301-V-Sch3b

Class: Cofactor biosynthesis. Proteins placed by automatic annotation (unreviewed entries).

Sub-pathway: 7,8-dihydroneopterin triphosphate from GTP
Step 1 of 1: GTP cyclohydrolase I (EC 3.5.4.16). Genes: folE (HMPREF9309_00562, S3XW85)
  GTP + H2O = 7,8-dihydroneopterin 3'-triphosphate + formate + H(+) [RHEA:17473]
